10093 (GEMsforTrophicLevels): Histidine metabolism
Organism: Mus pahari
20 reactions and 58 genes.

1. HMR_4426, EC 2.3.1.88
   acetylcarnosine + CoA + H+ <=> acetyl-CoA + carnosine  (cytosol)
   Genes: Naa60 or Naa20 or Naa15 or Naa30 or Naa10
   Evidence: PMID 9916263, 11390029, 1127438

2. HMR_5338, EC 2.3.1.199
   acetyl-CoA + S-[2-carboxy-1-(1H-imidazol-4-yl)ethyl]-L-cysteine => CoA + H+ + N-acetyl-S-[2-carboxy-1-(1H-imidazol-4-yl)ethyl]-L-cysteine  (cytosol)
   Genes: Elovl3 or Elovl5 or Elovl4 or Elovl7 or Elovl2 or Elovl6 or Elovl1
   Evidence: PMID 8898873, 11669511

3. HMR_5339, EC 3.5.1.-
   H2O + N-acetyl-S-[2-carboxy-1-(1H-imidazol-4-yl)ethyl]-L-cysteine <=> acetate + S-[2-carboxy-1-(1H-imidazol-4-yl)ethyl]-L-cysteine  (cytosol)
   Genes: Sirt2 or Acer3 or MGP_PahariEiJ_G0013864 or Acy3 or Macrod1 or Ntan1 or Naaa or Sirt7 or Sirt5 or Ntaq1 or Oard1 or Macrod2 or Sirt1 or Sirt6
   Evidence: PMID 11669511, 8898873

4. HMR_5336, EC 3.5.1.-
   2 H2O + S-[2-carboxy-1-(1H-imidazol-4-yl)ethyl]glutathione <=> glutamate + glycine + S-[2-carboxy-1-(1H-imidazol-4-yl)ethyl]-L-cysteine  (cytosol)
   Genes: Sirt2 or Acer3 or MGP_PahariEiJ_G0013864 or Acy3 or Macrod1 or Ntan1 or Naaa or Sirt7 or Sirt5 or Ntaq1 or Oard1 or Macrod2 or Sirt1 or Sirt6

5. HMR_4658, EC 2.1.2.5
   5-formiminotetrahydrofolate + glutamate <=> H+ + N-formimino-L-glutamate + THF  (cytosol)
   Genes: Ftcd
   Evidence: PMID 10773664, 13672973, 14697341, 15272307, 7050870, 9677387

6. HMR_5340, EC 3.5.1.-
   H2O + S-[2-carboxy-1-(1H-imidazol-4-yl)ethyl]-L-cysteine => NH4+ + S-[2-carboxy-1-(1H-imidazol-4-yl)ethyl]-3-thiolactate  (cytosol)
   Genes: Sirt2 or Acer3 or MGP_PahariEiJ_G0013864 or Acy3 or Macrod1 or Ntan1 or Naaa or Sirt7 or Sirt5 or Ntaq1 or Oard1 or Macrod2 or Sirt1 or Sirt6
   Evidence: PMID 11669511

7. HMR_8786, EC 1.2.1.4, 1.2.1.5
   H2O + imidazole-4-acetaldehyde + NAD+ => 2 H+ + imidazole-4-acetate + NADH  (mitochondria)
   Genes: Aldh7a1 or Aldh2 or Aldh1b1

8. Formation of homocarnosine (HMR_4606), EC 6.3.2.11
   4-aminobutyrate + ATP + histidine => AMP + H+ + homocarnosine + PPi  (cytosol)
   Genes: Carns1
   Evidence: PMID 448355, 487087

9. Hydrolysis of homocarnosine (HMR_4607), EC 3.4.13.18, 3.4.13.20
   H2O + homocarnosine => 4-aminobutyrate + histidine  (cytosol)
   Genes: Cndp1 or Cndp2
   Evidence: PMID 2334521, 4026801

10. HMR_4428, EC 4.1.1.22, 4.1.1.28
   H+ + histidine => CO2 + histamine  (cytosol)
   Genes: Ddc or Hdc
   Evidence: PMID 11513473, 6778871

11. HMR_4429, EC 2.1.1.8
   histamine + SAM => H+ + N-methylhistamine + SAH  (cytosol)
   Genes: Hnmt

12. HMR_4430, EC 1.4.3.4
   H2O + N-methylhistamine + O2 => H+ + H2O2 + methylimidazole-acetaldehyde + NH3  (cytosol)
   Genes: Aoc2 or Aoc3 or LOC110316610 or LOC110316605 or LOC110317089 or LOC110317172 or Maoa or Maob

13. HMR_4431, EC 1.2.1.5
   H2O + methylimidazole-acetaldehyde + NAD+ => 2 H+ + methylimidazoleacetic acid + NADH  (cytosol)
   Genes: Aldh1a3 or LOC110327470 or Aldh3b2 or Aldh3a1

14. HMR_8783, EC 1.4.3.6, 1.4.3.21, 1.4.3.22
   H2O + histamine + O2 => H+ + H2O2 + imidazole-4-acetaldehyde + NH3  (cytosol)
   Genes: Aoc2 or Aoc3 or LOC110316610 or LOC110316605 or LOC110317089 or LOC110317172

15. HMR_8784, EC 1.2.1.3
   H2O + imidazole-4-acetaldehyde + NAD+ => 2 H+ + imidazole-4-acetate + NADH  (cytosol)
   Genes: LOC110331656 or Aldh7a1 or Aldh2 or Aldh9a1 or Aldh1b1

16. HMR_4437, EC 4.3.1.3
   histidine => H+ + NH3 + urocanate  (cytosol)
   Genes: Hal
   Evidence: PMID 9432011

17. HMR_4712, EC 4.2.1.49
   H2O + urocanate => 4-imidazolone-5-propanoate  (cytosol)
   Genes: Uroc1
   Evidence: PMID 14702039

18. HMR_4660, EC 3.5.2.7
   4-imidazolone-5-propanoate + H2O => H+ + N-formimino-L-glutamate  (cytosol)
   Genes: Amdhd1
   Evidence: PMID 13739526, 13914653

19. HMR_5337, EC 2.5.1.-
   GSH + urocanate <=> S-[2-carboxy-1-(1H-imidazol-4-yl)ethyl]glutathione  (cytosol)
   Genes: LOC110331676 or Arid4b or Tyw2 or Dhdds or Ubiad1
   Evidence: PMID 11669511

20. Formation of Methyl-Histidine (3MHISc), EC 2.1.1.-
   histidine + SAM <=> H+ + SAH + 3-Methylhistidine  (cytosol)
   Evidence: PMID 21962087

Genes: Carns1, Cndp1, Cndp2, Naa60, Naa20, Naa15, Naa30, Naa10, Ddc, Hdc, Hnmt, Aoc2, Aoc3, LOC110316610, LOC110316605, LOC110317089, LOC110317172, Maoa, Maob, Aldh1a3, LOC110327470, Aldh3b2, Aldh3a1, Hal, Ftcd, Amdhd1, Uroc1, Sirt2, Acer3, MGP_PahariEiJ_G0013864, Acy3, Macrod1, Ntan1, Naaa, Sirt7, Sirt5, Ntaq1, Oard1, Macrod2, Sirt1, Sirt6, LOC110331676, Arid4b, Tyw2, Dhdds, Ubiad1, Elovl3, Elovl5, Elovl4, Elovl7, Elovl2, Elovl6, Elovl1, LOC110331656, Aldh7a1, Aldh2, Aldh9a1, Aldh1b1